Metabolic network rhea_METJA of Methanocaldococcus jannaschii (strain ATCC 43067 / DSM 2661 / JAL-1 / JCM 10045 / NBRC 100440) (Methanococcus jannaschii): one group of reactions.

- S-inosyl-L-homocysteine hydrolase: inosine + L-homocysteine <=> S-inosyl-L-homocysteine + H2O [generic compartment 1]. Genes: ahcY
- (R)-S-adenosyl-L-methionine hydrolase (adenosine-forming): adenosine + H(+) + L-methionine <=> (R)-S-adenosyl-L-methionine + H2O [generic compartment 1]. Genes: MJ_RS08785

Group: Hydrolases: acting on carbon-sulfur bonds (EC 3.13)
